Molybdopterin biosynthesis in Miniimonas S16

Genome GCF_003074035.1 (Actinomycetota); 9 of 12 orthologous groups present.

- ModA, ABC-type molybdate transport system, periplasmic component (COG0725): DCS86_RS07870 (WP_108718544.1, 289 aa)
- ModB, ABC-type molybdate transport system, permease component (COG4149): DCS86_RS07865 (WP_108718543.1, 271 aa)
- MoaA, GTP 3',8-cyclase MoaA (COG2896; EC 4.1.99.22): DCS86_RS07960 (WP_234417891.1, 360 aa)
  GTP + AH2 + S-adenosyl-L-methionine = (8S)-3',8-cyclo-7,8-dihydroguanosine 5'-triphosphate + 5'-deoxyadenosine + L-methionine + A + H(+)
- MoaC, Molybdenum cofactor biosynthesis enzyme MoaC (COG0315; EC 4.6.1.17): DCS86_RS07900 (WP_108720073.1, 145 aa)
  (8S)-3',8-cyclo-7,8-dihydroguanosine 5'-triphosphate = cyclic pyranopterin phosphate + diphosphate
- MoaE, Molybdopterin synthase catalytic subunit MoaE (COG0314; EC 2.8.1.12): DCS86_RS07955 (WP_234417890.1, 145 aa)
  2 [molybdopterin-synthase sulfur-carrier protein]-C-terminal-Gly-aminoethanethioate + cyclic pyranopterin phosphate + H2O = molybdopterin + 2 [molybdopterin-synthase sulfur-carrier protein]-C-terminal Gly-Gly + 2 H(+)
- MoaD, Molybdopterin synthase sulfur carrier subunit MoaD (COG1977; EC 2.8.1.12): DCS86_RS07965 (WP_108718556.1, 81 aa)
  2 [molybdopterin-synthase sulfur-carrier protein]-C-terminal-Gly-aminoethanethioate + cyclic pyranopterin phosphate + H2O = molybdopterin + 2 [molybdopterin-synthase sulfur-carrier protein]-C-terminal Gly-Gly + 2 H(+)
- ThiF, Molybdopterin biosynthesis adenylyltransferase (COG0476; EC 2.7.7.80): DCS86_RS07885 (WP_108718547.1, 381 aa), DCS86_RS13285 (WP_108719397.1, 348 aa)
  [molybdopterin-synthase sulfur-carrier protein]-C-terminal Gly-Gly + ATP + H(+) = [molybdopterin-synthase sulfur-carrier protein]-C-terminal Gly-Gly-AMP + diphosphate
- MoeA, Molybdopterin Mo-transferase (COG0303; EC 2.10.1.1): DCS86_RS07895 (WP_234417886.1, 466 aa)
  adenylyl-molybdopterin + molybdate = Mo-molybdopterin + AMP + H(+)
- MoaB, Molybdopterin adenylyltransferase MoaB/MogA (COG0521; EC 2.7.7.75): DCS86_RS07950 (WP_108718554.1, 183 aa)
  molybdopterin + ATP + H(+) = adenylyl-molybdopterin + diphosphate
Not found in this genome: ModC (COG4148), MobA (COG0746), MobB (COG1763)
